Organism: Tetrapyrgos nigripes. Proteins placed by automatic annotation (unreviewed entries).

Member: very-long-chain (3R)-3-hydroxyacyl-CoA dehydratase (EC 4.2.1.134). Genes: D9758_001859 (A0A8H5GSY0)
  a very-long-chain (3R)-3-hydroxyacyl-CoA = a very-long-chain (2E)-enoyl-CoA + H2O [RHEA:45812]
Member: very-long-chain 3-oxoacyl-CoA reductase (EC 1.1.1.330). Genes: D9758_008464 (A0A8H5CPP3)
  a very-long-chain (3R)-3-hydroxyacyl-CoA + NADP(+) = a very-long-chain 3-oxoacyl-CoA + NADPH + H(+) [RHEA:48680]

Pathway: fatty acid biosynthesis (lipid metabolism) in Tetrapyrgos nigripes.
